A KEGG organism pathway
Organism: Kordia antarctica (Prokaryotes > Bacteria > Bacteroidota > Kordia)
Genes are placed on KEGG's reference pathway by orthology. The organism may not use every step.

[Reaction sequence 1]
(1) D-Galactose <=> alpha-D-Galactose (R10619, EC 5.1.3.3). Catalysed by aldose 1-epimerase: galM (IMCC3317_46180).
(2) alpha-D-Galactose => alpha-D-Galactose 1-phosphate. ATP + alpha-D-Galactose <=> ADP + alpha-D-Galactose 1-phosphate (R01092, EC 2.7.1.6). Catalysed by galactokinase: galK (IMCC3317_46200).
(3) alpha-D-Galactose 1-phosphate + UDP-glucose <=> UDP-alpha-D-galactose + D-Glucose 1-phosphate. UDP-glucose + alpha-D-Galactose 1-phosphate <=> D-Glucose 1-phosphate + UDP-alpha-D-galactose (R00955, EC 2.7.7.12). Catalysed by UDPglucose--hexose-1-phosphate uridylyltransferase: galT (IMCC3317_46210).
(4) UDP-alpha-D-galactose <=> UDP-glucose. UDP-glucose <=> UDP-alpha-D-galactose (R00291, EC 5.1.3.2). Catalysed by UDP-glucose 4-epimerase: galE_1 (IMCC3317_36820), galE_2 (IMCC3317_46160).

[Further reactions]
2-Dehydro-3-deoxy-D-galactonate => 2-Dehydro-3-deoxy-6-phospho-D-galactonate. ATP + 2-Dehydro-3-deoxy-D-galactonate <=> ADP + 2-Dehydro-3-deoxy-6-phospho-D-galactonate (R03387, EC 2.7.1.58). Catalysed by 2-dehydro-3-deoxygalactonokinase: dgoK1 (IMCC3317_46320).
D-Tagatose 6-phosphate <=> D-Tagatose 1,6-bisphosphate. D-Tagatose 6-phosphate + ATP <=> D-Tagatose 1,6-bisphosphate + ADP (R03236, EC 2.7.1.11). Catalysed by 6-phosphofructokinase 1: pfkA_1 (IMCC3317_12270), pfkA_2 (IMCC3317_19490).
D-Tagatose 6-phosphate <=> D-Tagatose 1,6-bisphosphate. CTP + D-Tagatose 6-phosphate <=> CDP + D-Tagatose 1,6-bisphosphate (R03237, EC 2.7.1.11). Catalysed by 6-phosphofructokinase 1: pfkA_1, pfkA_2.
D-Tagatose 6-phosphate <=> D-Tagatose 1,6-bisphosphate. UTP + D-Tagatose 6-phosphate <=> UDP + D-Tagatose 1,6-bisphosphate (R03238, EC 2.7.1.11). Catalysed by 6-phosphofructokinase 1: pfkA_1, pfkA_2.
D-Tagatose 6-phosphate <=> D-Tagatose 1,6-bisphosphate. ITP + D-Tagatose 6-phosphate <=> IDP + D-Tagatose 1,6-bisphosphate (R03239, EC 2.7.1.11). Catalysed by 6-phosphofructokinase 1: pfkA_1, pfkA_2.
Lactose => alpha-D-Glucose + D-Galactose. Lactose + H2O <=> alpha-D-Glucose + D-Galactose (R01678, EC 3.2.1.23). Catalysed by beta-galactosidase: lacZ (IMCC3317_46710).
Galactan => D-Galactose. Galactan + H2O <=> D-Galactose + Galactan (R01105, EC 3.2.1.23). Catalysed by beta-galactosidase: lacZ.
Sucrose => D-Glucose + D-Fructose. Sucrose + H2O <=> D-Fructose + D-Glucose (R00801, EC 3.2.1.20). Catalysed by alpha-glucosidase: IMCC3317_13860.
D-Glucose 1-phosphate <=> alpha-D-Glucose 6-phosphate (R00959, EC 5.4.2.2). Catalysed by phosphoglucomutase: pgcA (IMCC3317_42930).

This pathway is Galactose metabolism - Kordia antarctica.
KEGG pathway kan00052
Class: Metabolism > Carbohydrate metabolism

[Modules complete in this genome]
Galactose degradation, Leloir pathway, galactose => alpha-D-glucose-1P (M00632)
UDP-Gal biosynthesis, Gal => UDP-Gal (M00554)
